Neuroactive ligand-receptor interaction - Sander vitreus (walleye)
KEGG pathway svit04080
Organism: Sander vitreus (walleye) (Eukaryotes > Animals > Fishes > other Teleostei)
The steps and any description are KEGG's general ones. This genome's genes are matched to them by orthology.
Only part of this genome's gene assignments is listed here.
Class: Environmental Information Processing > Signaling molecules and interaction

Interactions and regulation (reference wiring, genes placed by orthology)
Key: -> activation, -| inhibition, => induced expression, =| repressed expression, --- binding, -+- dissociation, ..> indirect effect, -/- lost interaction, ... state change.
Acetylcholine -> chrm2a/chrm3a/144521496 [CHRM2]
L-Adrenaline/L-Noradrenaline -> adra1d group (adra1d, adra2a, adra2b, adrb1)
Dopamine -> drd1b group (drd1b, drd2a, drd2l, drd3, drd5a, 144525006 [DRD1], 144520825 [DRD4], 144536325 [DRD5])
avp -> avpr1aa/144512374 [AVPR1A]
Anandamide/2-Arachidonoylglycerol -> cnr1/144535346 [CNR1]
crhb -> crhr2
N-Acetylaspartylglutamate -> grin2aa group (grin2aa, grin2ca, grin2db, grin3ba, 144536176 [GRIN2C])
4-Aminobutanoate -> gabra5 group (gabra5, gabra4, gabra6a, gabra2b, gabra6b, gabra1, gabra3, gabra2a, gabrb3, gabrb2a, gabrb2b, gabrb1, gabrd, gabrg3, gabrg2, gabrg1, gabrp, gabrzb, gabrb4, 144512670 [GABRA], 144512669 [GABRB], 144512768 [GABRG])
Acetylcholine -> chrna1 group (chrna1, chrna2b, chrna3, chrna5, chrnb1l, chrnb1, chrnb3a, chrnd, chrne, chrng, 144525255 [CHRNA1], 144520581 [CHRNA4], 144519610 [CHRNA7], 144524351 [CHRNB3])
Serotonin -> htr1aa group (htr1aa, htr1fa, htr1ab, htr1b, htr1d, htr2b, htr2cl1, htr5ab, htr6, 144533498 [HTR1])
Histamine -> hrh1
144512775 [GCG] -> glp2r
ATP/UTP/ADP -> p2rx2 group (p2rx2, p2rx3a, p2rx3b, p2rx5)
L-Glutamate -> gria2b group (gria2b, gria3b, gria3a, gria4a, grik1a, grik2, grik3, grik4, grik5, grid2, grin2aa, grin2ca, grin2db, grin3ba, 144530634 [GRIA2], 144528084 [GRIA4], 144515154 [GRIK1], 144533843 [GRIK2], 144528755 [GRIK5], 144536176 [GRIN2C])
L-Aspartate -> gria2b group
L-Cysteate -> gria2b group
L-Homocysteic acid -> gria2b group
apln -> aplnr2/aplnrb/144517895 [APLNR]
npy -> npy2rl
Melatonin -> mtnr1al group (mtnr1al, mtnr1c, mtnr1aa, mtnr1bb)
1-Acyl-sn-glycerol 3-phosphate -> lpar4/lpar1
Glycine -> glra1/glra2/glra3
beta-Alanine -> glra1/glra2/glra3
Taurine -> glra1/glra2/glra3
Bombesin -> nmbr/grpr/144525370 [GRPR]
Morphine -> oprd1b/oprd1a/oprm1
Endomorphin-1/Endomorphin-2 -> oprd1b/oprd1a/oprm1
Sphingosine 1-phosphate/Sphinganine 1-phosphate -> s1pr1/s1pr2
vip -> vipr1b
Prostaglandin F2alpha -> ptgfr
L-Glutamate/L-Aspartate/L-Cysteate -> grm2a group (grm2a, grm2b, grm3, grm5b, grm5a, grm6b, grm6a, 144520341 [GRM4], 144520202 [GRM7])
Triiodothyronine/Thyroxine -> thrb
Adenosine -> adora1b group (adora1b, adora2b, 144517461 [ADORA1], 144518045 [ADORA2A])
ATP/UTP/ADP -> p2ry2.1 group (p2ry2.1, p2ry1, lpar6a, lpar4)
Progesterone -> pgrmc1/pgrmc2
Progesterone -> pgrmc1/pgrmc2

Genes
chrm2a (144512126): muscarinic acetylcholine receptor M2 [K04130]
144521496: muscarinic acetylcholine receptor M2 [K04130]
chrm3a (144532851): muscarinic acetylcholine receptor M3 [K04131]
adra1d (144524548): adrenergic receptor alpha-1D [K04137]
adra2a (144535969): adrenergic receptor alpha-2A [K04138]
adra2b (144517656): adrenergic receptor alpha-2B [K04139]
adrb1 (144536573): adrenergic receptor beta-1 [K04141]
144525006: dopamine receptor D1 [K04144]
drd1b (144527823): dopamine receptor D1 [K04144]
drd2a (144512804): dopamine receptor D2 [K04145]
drd2l (144518928): dopamine receptor D2 [K04145]
drd3 (144537077): dopamine receptor D3 [K04146]
144520825: dopamine receptor D4 [K04147]
hrh1 (144516273): histamine receptor H1 [K04149]
htr1aa (144517643): 5-hydroxytryptamine receptor 1 [K04153]
htr1fa (144525720): 5-hydroxytryptamine receptor 1 [K04153]
htr1ab (144531541): 5-hydroxytryptamine receptor 1 [K04153]
144533498: 5-hydroxytryptamine receptor 1 [K04153]
htr1b (144535120): 5-hydroxytryptamine receptor 1 [K04153]
htr1d (144535690): 5-hydroxytryptamine receptor 1 [K04153]
htr2b (144523327): 5-hydroxytryptamine receptor 2 [K04157]
htr2cl1 (144534262): 5-hydroxytryptamine receptor 2 [K04157]
htr5ab (144537181): 5-hydroxytryptamine receptor 5 [K04161]
htr6 (144520587): 5-hydroxytryptamine receptor 6 [K04162]
agtr1b (144537408): angiotensin II receptor type 1 [K04166]
nmbr (144533620): neuromedin B receptor [K04168]
grpr (144523104): gastrin-releasing peptide receptor [K04169]
144525370: gastrin-releasing peptide receptor [K04169]
144517895: apelin receptor [K04174]
aplnr2 (144521695): apelin receptor [K04174]
aplnrb (144530971): apelin receptor [K04174]
ednraa (144525666): endothelin receptor type A [K04197]
mc2r (144519071): melanocortin 2 receptor [K04200]
mc4r (144537085): melanocortin 4 receptor [K04202]
npy2rl (144534334): neuropeptide Y receptor Y2, like [K04205]
ntsr1 (144520514): neurotensin receptor 1 [K04211]
oprd1b (144519015): delta-type opioid receptor [K04213]
oprd1a (144528882): delta-type opioid receptor [K04213]
oprm1 (144532831): mu-type opioid receptor [K04215]
144512374: arginine vasopressin receptor 1A [K04226]
avpr1aa (144522404): arginine vasopressin receptor 1A [K04226]
oxtra (144516830): oxytocin receptor [K04229]
oxtrb (144516951): oxytocin receptor [K04229]
hcrtr2 (144532808): hypocretin (orexin) receptor 2 [K04239]
uts2r3 (144518963): urotensin 2 receptor [K04241]
uts2r4 (144533296): urotensin 2 receptor [K04241]
144536200: urotensin 2 receptor [K04241]
uts2r1 (144536473): urotensin 2 receptor [K04241]
lhcgr (144532059): lutropin-choriogonadotropic hormone receptor [K04248]
ptgfr (144522927): prostaglandin F receptor [K04262]
144517461: adenosine receptor A1 [K04265]
adora1b (144520283): adenosine receptor A1 [K04265]
144518045: adenosine receptor A2a [K04266]
adora2b (144527805): adenosine receptor A2b [K04267]
p2ry2.1 (144515461): P2Y purinoceptor 2 [K04269]
p2ry1 (144515298): P2Y purinoceptor 1 [K04270]
lpar6a (144515168): lysophosphatidic acid receptor 6 [K04273]
lpar4 (144523995): lysophosphatidic acid receptor 4 [K04275]
cnr1 (144533265): cannabinoid receptor 1 [K04277]
144535346: cannabinoid receptor 1 [K04277]
gnrhr3 (144513398): gonadotropin-releasing hormone receptor [K04280]
144521505: gonadotropin-releasing hormone receptor [K04280]
gnrhr4 (144521522): gonadotropin-releasing hormone receptor [K04280]
144522706: gonadotropin-releasing hormone receptor [K04280]
gnrhr1 (144528821): gonadotropin-releasing hormone receptor [K04280]
trhra (144520002): thyrotropin-releasing hormone receptor [K04282]
144520362: thyrotropin-releasing hormone receptor [K04282]
trhrb (144528975): thyrotropin-releasing hormone receptor [K04282]
ghsra (144535214): growth hormone secretagogue receptor [K04284]
mtnr1al (144524053): melatonin receptor type 1A [K04285]
mtnr1c (144524998): melatonin receptor type 1A [K04285]
mtnr1aa (144526137): melatonin receptor type 1A [K04285]
mtnr1bb (144528150): melatonin receptor type 1B [K04286]
s1pr1 (144513441): sphingosine 1-phosphate receptor 1 [K04288]
lpar1 (144531394): lysophosphatidic acid receptor 1 [K04289]
s1pr2 (144530070): sphingosine 1-phosphate receptor 2 [K04292]
rxfp1 (144524817): relaxin family peptide receptor 1 [K04306]
prlhr2a (144518709): prolactin releasing hormone receptor [K04314]
prlhr2b (144531356): prolactin releasing hormone receptor [K04314]
mchr1a (144529661): melanin-concentrating hormone receptor 1 [K04320]
crhr2 (144526367): corticotropin releasing hormone receptor 2 [K04579]
glp2r (144536751): glucagon-like peptide 2 receptor [K04582]
ghrhrl (144522923): growth hormone releasing hormone receptor [K04584]
pth1r (144526705): parathyroid hormone receptor 1 [K04585]
vipr1b (144537336): vasoactive intestinal peptide receptor 1 [K04589]
grm5b (144512986): metabotropic glutamate receptor 5 [K04604]
grm5a (144527651): metabotropic glutamate receptor 5 [K04604]
grm2a (144516228): metabotropic glutamate receptor 2 [K04605]
grm2b (144516953): metabotropic glutamate receptor 2 [K04605]
grm3 (144521513): metabotropic glutamate receptor 3 [K04606]
144520341: metabotropic glutamate receptor 4 [K04607]
grm6b (144516469): metabotropic glutamate receptor 6 [K04608]
grm6a (144520169): metabotropic glutamate receptor 6 [K04608]
144520202: metabotropic glutamate receptor 7 [K04609]
144525255: nicotinic acetylcholine receptor alpha-1 [K04803]
chrna1 (144532186): nicotinic acetylcholine receptor alpha-1 [K04803]
chrna2b (144533729): nicotinic acetylcholine receptor alpha-2 [K04804]
chrna3 (144519422): nicotinic acetylcholine receptor alpha-3 [K04805]
144520581: nicotinic acetylcholine receptor alpha-4 [K04806]
chrna5 (144519429): nicotinic acetylcholine receptor alpha-5 [K04807]
144519610: neuronal acetylcholine receptor subunit alpha-7-like [K04809]
chrnb1l (144534160): nicotinic acetylcholine receptor beta-1 [K04812]
chrnb1 (144534246): nicotinic acetylcholine receptor beta-1 [K04812]
144524351: nicotinic acetylcholine receptor beta-3 [K04814]
chrnb3a (144530541): nicotinic acetylcholine receptor beta-3 [K04814]
chrnd (144537327): nicotinic acetylcholine receptor delta [K04816]
chrne (144528254): nicotinic acetylcholine receptor epsilon [K04817]
chrng (144527110): nicotinic acetylcholine receptor gamma [K04818]
144512670: gamma-aminobutyric acid receptor subunit alpha [K05175]
gabra5 (144523890): gamma-aminobutyric acid receptor subunit alpha [K05175]
gabra4 (144524701): gamma-aminobutyric acid receptor subunit alpha [K05175]
gabra6a (144524969): gamma-aminobutyric acid receptor subunit alpha [K05175]
gabra2b (144525029): gamma-aminobutyric acid receptor subunit alpha [K05175]
gabra6b (144527993): gamma-aminobutyric acid receptor subunit alpha [K05175]
gabra1 (144527994): gamma-aminobutyric acid receptor subunit alpha [K05175]
gabra3 (144528268): gamma-aminobutyric acid receptor subunit alpha [K05175]
gabra2a (144535112): gamma-aminobutyric acid receptor subunit alpha [K05175]
144512669: gamma-aminobutyric acid receptor subunit beta [K05181]
gabrb3 (144523889): gamma-aminobutyric acid receptor subunit beta [K05181]
gabrb2a (144524984): gamma-aminobutyric acid receptor subunit beta [K05181]
gabrb2b (144527992): gamma-aminobutyric acid receptor subunit beta [K05181]
gabrb1 (144535644): gamma-aminobutyric acid receptor subunit beta [K05181]
gabrd (144520255): gamma-aminobutyric acid receptor subunit delta [K05184]
144512768: gamma-aminobutyric acid receptor subunit gamma [K05186]
gabrg3 (144523888): gamma-aminobutyric acid receptor subunit gamma [K05186]
gabrg2 (144527606): gamma-aminobutyric acid receptor subunit gamma [K05186]
gabrg1 (144535102): gamma-aminobutyric acid receptor subunit gamma [K05186]
gabrp (144524794): gamma-aminobutyric acid receptor subunit pi [K05189]
gabrzb (144532785): gamma-aminobutyric acid receptor subunit pi [K05189]
gabrb4 (144527673): gamma-aminobutyric acid receptor subunit theta [K05192]
glra1 (144524883): glycine receptor alpha-1 [K05193]
glra2 (144525752): glycine receptor alpha-2 [K05194]
glra3 (144530608): glycine receptor alpha-3 [K05195]
gria2b (144524818): glutamate receptor 2 [K05198]
144530634: glutamate receptor 2 [K05198]
gria3b (144524553): glutamate receptor 3 [K05199]
gria3a (144527584): glutamate receptor 3 [K05199]
gria4a (144512954): glutamate receptor 4 [K05200]
144528084: glutamate receptor 4 [K05200]
144515154: glutamate receptor, ionotropic kainate 1 [K05201]
grik1a (144527574): glutamate receptor, ionotropic kainate 1 [K05201]
grik2 (144519047): glutamate receptor, ionotropic kainate 2 [K05202]
144533843: glutamate receptor, ionotropic kainate 2 [K05202]
grik3 (144519361): glutamate receptor, ionotropic kainate 3 [K05203]
grik4 (144515405): glutamate receptor, ionotropic kainate 4 [K05204]
grik5 (144519421): glutamate receptor, ionotropic kainate 5 [K05205]
144528755: glutamate receptor, ionotropic kainate 5 [K05205]
grid2 (144518318): glutamate receptor delta-2 subunit [K05207]
grin2aa (144530738): glutamate receptor ionotropic, NMDA 2A [K05209]
grin2ca (144530124): glutamate receptor ionotropic, NMDA 2C [K05211]
144536176: glutamate receptor ionotropic, NMDA 2C [K05211]
grin2db (144518952): glutamate receptor ionotropic, NMDA 2D [K05212]
grin3ba (144535664): glutamate receptor ionotropic, NMDA 3B [K05214]
p2rx2 (144518179): P2X purinoceptor 2 [K05216]
p2rx3a (144524366): P2X purinoceptor 3 [K05217]
p2rx3b (144530700): P2X purinoceptor 3 [K05217]
p2rx5 (144527879): P2X purinoceptor 5 [K05219]
apln (144524205): apelin [K05225]
npy (144528750): neuropeptide Y [K05232]
sst1.1 (144513596): somatostatin [K05237]
avp (144518372): arginine vasopressin [K05242]
gal (144521624): galanin [K05244]
crhb (144537088): corticotropin-releasing hormone [K05256]
144512775: glucagon [K05259]
adcyap1b (144526307): pituitary adenylate cyclase-activating polypeptide [K05262]
adcyap1a (144537133): pituitary adenylate cyclase-activating polypeptide [K05262]
vip (144532832): vasoactive intestinal peptide [K05264]
smtla (144513142): growth hormone [K05438]
drd5a (144516184): dopamine receptor D5 [K05840]
144536325: dopamine receptor D5 [K05840]
thrb (144529340): thyroid hormone receptor beta [K08362]
rxfp3.3b (144521458): relaxin family peptide receptor 3 [K08397]
rxfp3.2b (144523960): relaxin family peptide receptor 3 [K08397]
144527135: relaxin family peptide receptor 3 [K08397]
rxfp3.3a2 (144531783): relaxin family peptide receptor 3 [K08397]
rxfp3.3a1 (144534145): relaxin family peptide receptor 3 [K08397]
pgrmc1 (144527586): membrane-associated progesterone receptor component [K17278]
pgrmc2 (144535148): membrane-associated progesterone receptor component [K17278]
